Pathway: Oxidative phosphorylation - Atopobium sp. oral taxon 416
KEGG pathway atb00190
Organism: Atopobium sp. oral taxon 416 (Prokaryotes > Bacteria > Actinomycetota > Atopobium)
Projected from a reference pathway through KEGG orthologs, so not all of it need apply to this organism.
Class: Metabolism > Energy metabolism

## Genes
* J4859_14745: F0F1 ATP synthase subunit alpha [K02111; EC 7.1.2.2, 7.2.2.1]
* J4859_14735: F0F1 ATP synthase subunit beta [K02112; EC 7.1.2.2, 7.2.2.1]
* atpG (J4859_14740): ATP synthase F1 subunit gamma [K02115]
* atpH (J4859_14750): ATP synthase F1 subunit delta [K02113]
* atpC (J4859_14730): ATP synthase F1 subunit epsilon [K02114]
* atpB (J4859_14765): F0F1 ATP synthase subunit A [K02108]
* atpF (J4859_14755): F0F1 ATP synthase subunit B [K02109]
* J4859_14760: ATP synthase F0 subunit C [K02110]
* J4859_03045: putative manganese-dependent inorganic diphosphatase [K15986; EC 3.6.1.1]

## Modules complete in this genome
* F-type ATPase, prokaryotes and chloroplasts (M00157)
